Organism: Clostridium saccharoperbutylacetonicum N1-4(HMT). Proteins placed by automatic annotation (unreviewed entries).

Sub-pathway: L-valine from pyruvate
Step 1 of 4: acetolactate synthase (EC 2.2.1.6). Genes: ilvB2 (Cspa_c32040, M1LV32), ilvB1 (Cspa_c02800, M1MCE7), Cspa_c32030 (M1MGB7), ilvH (Cspa_c02740, M1MR55)
  2 pyruvate + H(+) = (2S)-2-acetolactate + CO2 [RHEA:25249]
Step 2 of 4: ketol-acid reductoisomerase (NADP(+)) (EC 1.1.1.86); ketol-acid reductoisomerase [NAD(P)(+)] (EC 1.1.1.383). Genes: ilvC (Cspa_c02810, M1M813)
  (2R)-2,3-dihydroxy-3-methylbutanoate + NADP(+) = (2S)-2-acetolactate + NADPH + H(+) [RHEA:22068]
  (2R,3R)-2,3-dihydroxy-3-methylpentanoate + NADP(+) = (S)-2-ethyl-2-hydroxy-3-oxobutanoate + NADPH + H(+) [RHEA:13493]
Step 3 of 4: dihydroxy-acid dehydratase (EC 4.2.1.9). Genes: ilvD1 (Cspa_c02790, M1MR60)
  (2R,3R)-2,3-dihydroxy-3-methylpentanoate = (S)-3-methyl-2-oxopentanoate + H2O [RHEA:27694]
  (2R)-2,3-dihydroxy-3-methylbutanoate = 3-methyl-2-oxobutanoate + H2O [RHEA:24809]
Step 4 of 4: branched-chain-amino-acid transaminase (EC 2.6.1.42). Genes: ilvE (Cspa_c11300, M1MJ79)
  L-leucine + 2-oxoglutarate = 4-methyl-2-oxopentanoate + L-glutamate [RHEA:18321]
  L-valine + 2-oxoglutarate = 3-methyl-2-oxobutanoate + L-glutamate [RHEA:24813]
  L-isoleucine + 2-oxoglutarate = (S)-3-methyl-2-oxopentanoate + L-glutamate [RHEA:24801]

Pathway: L-valine biosynthesis (amino-acid biosynthesis) in Clostridium saccharoperbutylacetonicum N1-4(HMT).
